NADH dehydrogenase in Brucepastera parasyntrophica RmG11

Genome GCF_022376835.1 (Spirochaetota); 3 of 15 orthologous groups present.

- NuoI, Formate hydrogenlyase subunit 6/NADH:ubiquinone oxidoreductase 23 kD subunit (chain I) (COG1143; EC 7.1.1.2): K7I13_RS05640 (WP_255948660.1, 375 aa), K7I13_RS10695 (WP_255945484.1, 1184 aa)
- NuoF, NADH:ubiquinone oxidoreductase, NADH-binding 51 kD subunit (chain F) (COG1894; EC 7.1.1.2): K7I13_RS10590 (WP_255945444.1, 594 aa)
- NuoE, NADH:ubiquinone oxidoreductase 24 kD subunit (chain E) (COG1905; EC 7.1.1.2): K7I13_RS10575 (WP_255945438.1, 158 aa)
Not found in this genome: NuoB (COG0377), NuoD (COG0649), NuoK (COG0713), NuoA (COG0838), NuoJ (COG0839), NuoC (COG0852), NuoH (COG1005), NuoN (COG1007), NuoM (COG1008), NuoL (COG1009), NuoG (COG1034), NDUFA12 (COG3761)
